DUMP biosynthesis in Nocardioides eburneiflavus

Class: Pyrimidine metabolism. Proteins placed by automatic annotation (unreviewed entries).

Sub-pathway: dUMP from dCTP
Step 1 of 1: dCTP deaminase (dUMP-forming) (EC 3.5.4.30). Genes: dcd (EXE59_05620, A0A4Z1CCZ7)
  dCTP + 2 H2O = dUMP + NH4(+) + diphosphate [RHEA:19205]

Sub-pathway: dUMP from dCTP (dUTP route)
Step 2 of 2: dUTP diphosphatase (EC 3.6.1.23). Genes: dut (EXE59_17665, A0A4Z1CPM7)
  dUTP + H2O = dUMP + diphosphate + H(+) [RHEA:10248]
